CDP-diacylglycerol biosynthesis in Octopus sinensis

Class: Phospholipid metabolism. Proteins placed by automatic annotation (unreviewed entries).

Sub-pathway: CDP-diacylglycerol from sn-glycerol 3-phosphate
Step 3 of 3: phosphatidate cytidylyltransferase (EC 2.7.7.41). Genes: LOC115211914 (A0A6P7SEX9), LOC115226038 (A0A7E6FT73)
  a 1,2-diacyl-sn-glycero-3-phosphate + CTP + H(+) = a CDP-1,2-diacyl-sn-glycerol + diphosphate [RHEA:16229]
